N-acetylmuramate degradation in Solibacillus silvestris StLB046

Class: Amino-sugar metabolism. Proteins placed by automatic annotation (unreviewed entries).

Member: N-acetylmuramic acid 6-phosphate etherase (EC 4.2.1.126). Genes: murQ (SSIL_0603, F2F9Q6)
  N-acetyl-D-muramate 6-phosphate + H2O = N-acetyl-D-glucosamine 6-phosphate + (R)-lactate [RHEA:26410]
